EMBL GEMs Martelella mediterranea DSM 17316 MACL11, a genome-scale metabolic model of Martelella mediterranea DSM 17316 MACL11: subsystems with one or two reactions
The model file names no subsystems; reactions are grouped by the subsystem or pathway that their identifiers have in BiGG, VMH, KEGG or MetaCyc, so a group may be only a fragment of its pathway.

- H+ [periplasm] + 3 Hydroxyphenylacetic acid [periplasm] → H+ [cytosol] + 3 Hydroxyphenylacetic acid [cytosol]. HPA permease, encoded by WP_018065143.1.
- H+ + Nicotinamide adenine dinucleotide - reduced + O2 + 3 Hydroxyphenylacetic acid → H2O + Nicotinamide adenine dinucleotide + 3-4-Dihydroxyphenylacetate in the cytosol. HPA monooxygenase (EC 1.14.14.9), encoded by WP_018063731.1 and WP_018063733.1.
Subsystem: Aromatic Acid Breakdown

- Coenzyme A + 3-Oxoadipyl-CoA → Acetyl-CoA + Succinyl-CoA in the cytosol. 3-oxoadipyl-CoA thiolase (EC 2.3.1.174), encoded by WP_018065513.1 or WP_018066021.1.
Subsystem: Benzoate degradation

- 4-Aminobutanal + H2O + Nicotinamide adenine dinucleotide phosphate → 4-Aminobutanoate + 2 H+ + Nicotinamide adenine dinucleotide phosphate - reduced in the cytosol. 4-Aminobutyraldehyde:NAD+ oxidoreductase (EC 1.2.1.3), encoded by WP_018064298.1.
Subsystem: Urea cycle and metabolism of amino groups

- 5-amino-1-(5-phospho-D-ribosyl)imidazole + H2O → 4-Amino-5-hydroxymethyl-2-methylpyrimidine + Glycolaldehyde + 0.5 O2 + Phosphate in the cytosol. 4 amino 5 hydroxymethyl 2 methylpyrimidine synthetase, encoded by WP_018063464.1.
Subsystem: Coenzymes and prosthetic groups

- 5-amino-1-(5-phospho-D-ribosyl)imidazole + ATP + CO2 + H2O → 5-amino-1-(5-phospho-D-ribosyl)imidazole-4-carboxylate + ADP + 2 H+ + Phosphate in the cytosol. Phosphoribosylaminoimidazole carboxylase  ATP dependent, encoded by WP_018064354.1 and WP_026173398.1.
Subsystem: Purine metabolism (De novo)

- 2-Oxoglutarate + D-Alanine ⇌ D-Glutamate + Pyruvate in the cytosol. D-alanine transaminase (EC 2.6.1.21), encoded by WP_018065328.1.
Subsystem: Stickland Reaction

- Formaldehyde + H2O + Nicotinamide adenine dinucleotide → Formate + 2 H+ + Nicotinamide adenine dinucleotide - reduced in the cytosol. Aldehyde dehydrogenase  formaldehyde  NAD (EC 1.2.1.46), encoded by WP_018063144.1 or WP_018065272.1.
Subsystem: Redox Metabolism

- 2-Demethylmenaquinone 8 + S-Adenosyl-L-methionine + H+ → S-Adenosyl-L-homocysteine + Menaquinol 8 in the cytosol. S-adenosylmethione:2-demthylmenaquinone methyltransferase (menaquinone 8), encoded by WP_018064264.1.
Subsystem: Ubiquinone Biosynthesis

- Chorismate + Ammonium → Anthranilate + H+ + H2O + Pyruvate in the cytosol. Anthranilate synthase 2 (EC 4.1.3.27), no gene assigned.
Subsystem: Phenylalanine, tyrosine and tryptophan biosynthesis

- Betaine aldehyde + H2O + Nicotinamide adenine dinucleotide → Glycine betaine + 2 H+ + Nicotinamide adenine dinucleotide - reduced in the cytosol. Betaine-aldehyde dehydrogenase (EC 1.2.1.8), encoded by WP_018063921.1 or WP_018065272.1 or WP_018065287.1.
Subsystem: Glycine, serine and threonine metabolism

- Betaine aldehyde + H2O + Nicotinamide adenine dinucleotide phosphate → Glycine betaine + 2 H+ + Nicotinamide adenine dinucleotide phosphate - reduced in the cytosol. Betaine-aldehyde dehydrogenase (EC 1.2.1.8), encoded by WP_018063921.1 or WP_018065287.1.
- H2O + Choline sulfate → Choline + H+ + Sulfate in the cytosol. CHOLINE-SULFATASE-RXN (EC 3.1.6.6), encoded by WP_018065286.1.
Subsystem: Alternate Carbon and Nitrogen source, Amines and Polyamines Metabolism

- H2O + Cellobiose → 2 D-Glucose in the cytosol. Beta-glucosidase (EC 3.2.1.74), encoded by WP_018063345.1.
- H2O + Maltose → 2 D-Glucose in the cytosol. Alpha glucosidase (EC 3.2.1.20), encoded by WP_018065166.1 or WP_018066092.1.
Subsystem: Starch and sucrose metabolism

- Nicotinamide adenine dinucleotide + R R 2 3 Butanediol ⇌ H+ + Nicotinamide adenine dinucleotide - reduced + R Acetoin in the cytosol. R R  butanediol dehydrogenase (EC 1.1.1.4), encoded by WP_079921073.1.
- CO2 + H2O ⇌ H+ + Bicarbonate in the cytosol. HCO3 equilibration reaction (EC 4.2.1.1), encoded by WP_018063786.1 or WP_018063828.1 (can also be spontaneous).
Subsystem: Butanoate metabolism

- Acetoacetyl-ACP + 23 H+ + 7 Malonyl-[acyl-carrier protein] + 16 Nicotinamide adenine dinucleotide phosphate - reduced → 7 Acyl carrier protein + 7 CO2 + 8 H2O + 16 Nicotinamide adenine dinucleotide phosphate + Octadecanoyl-ACP (n-C18:0ACP) in the cytosol. C180SN, encoded by WP_018063120.1 and WP_018063740.1 and WP_018064162.1 and WP_018066536.1.
- 2 H+ + Malonyl-[acyl-carrier protein] + Nicotinamide adenine dinucleotide phosphate - reduced + Palmitoyl-ACP (n-C16:0ACP) → (R)-3-Hydroxyoctadecanoyl-[acyl-carrier protein] + Acyl carrier protein + CO2 + Nicotinamide adenine dinucleotide phosphate in the cytosol. KAS HP2, encoded by WP_018063120.1 and WP_018063740.1 and WP_018064162.1 and WP_018066536.1.
Subsystem: Fatty acid synthesis

- O2 + Catechol → 2-Hydroxymuconate semialdehyde in the cytosol. Catechol 2 3 dioxygenase (EC 1.13.11.2), encoded by WP_018063421.1.
- H2O + 2-Hydroxymuconate semialdehyde → Formate + 2 H+ + 2-Oxopent-4-enoate in the cytosol. 2 hydroxymuconic semi aldehyde (EC 3.7.1.9), encoded by WP_018064640.1.
Subsystem: Aromatic Compounds Degradation, Toluene Pathway

- Choline + Flavin adenine dinucleotide oxidized → Betaine aldehyde + Flavin adenine dinucleotide reduced in the cytosol. Choline dehydrogenase  FAD dependent (EC 1.1.99.1), encoded by WP_018066972.1.
Subsystem: Other function

- Dihydroneopterin → Glycolaldehyde + 2 Amino 4 hydroxy 6 hydroxymethyl 7 8 dihydropteridine in the cytosol. Dihydroneopterin aldolase, encoded by WP_018066497.1 or WP_018066498.1.
Subsystem: Folate biosynthesis

- D-Fructose 1-phosphate ⇌ Dihydroxyacetone phosphate + D-Glyceraldehyde in the cytosol. D Fructose 1 phosphate D glyceraldehyde 3 phosphate lyase (EC 4.1.2.13), encoded by WP_018062832.1 or WP_018067223.1.
- Nicotinamide adenine dinucleotide + D-Sorbitol → D-Fructose + H+ + Nicotinamide adenine dinucleotide - reduced in the cytosol. D sorbitol dehydrogenase  D fructose producing (EC 1.1.1.15), encoded by WP_018062890.1.
Subsystem: Fructose and mannose metabolism

- Formate + Nicotinamide adenine dinucleotide → CO2 + Nicotinamide adenine dinucleotide - reduced in the cytosol. Formate dehydrogenase (EC 1.2.1.2), encoded by WP_018065250.1 and WP_018065251.1 and WP_018065252.1 and WP_018065253.1.
Subsystem: Methane metabolism

- H+ + Nicotinamide adenine dinucleotide phosphate + 2 Reduced ferredoxin ⇌ Nicotinamide adenine dinucleotide phosphate - reduced + 2 Oxidized ferredoxin in the cytosol. Ferredoxin---NADP+ reductase (EC 1.18.1.2), no gene assigned.
- H+ + Nicotinamide adenine dinucleotide phosphate - reduced + 0.5 O2 → H2O + Nicotinamide adenine dinucleotide phosphate in the cytosol. Mehler reaction (EC 1.6.3.2), encoded by WP_026173568.1.
Subsystem: Photosynthesis

- H2O + Tryptophanyl-beta-D-glucuronide → D-Glucuronate + H+ + L-Tryptophan in the cytosol. Beta-glucuronidase (tryptophanyl), encoded by WP_018062908.1.
- L-Tryptophan + UDP-D-glucuronate ⇌ UDP + Tryptophanyl-beta-D-glucuronide in the cytosol. Glucuronosyltransferase (tryptophanyl), no gene assigned.
Subsystem: Galactose metabolism

- 3 H2O + Beta-1,3/1,4-glucan (Barley, n=4, Glc beta1->3,4 Glc) → 4 D-Glucose in the cytosol. Glucan hydrolysis by beta-1,4- and beta-1,3 glucosidase, encoded by WP_018063345.1.
- 5 H2O + Beta-1,3/1,4-glucan (Barley, n=6, Glc beta1->3,4 Glc) → 6 D-Glucose in the cytosol. Glucan hydrolysis by beta-1,4- and beta-1,3 glucosidase, encoded by WP_018063345.1.
Subsystem: Glucan Metabolism

- Glyoxylate + H+ + Nicotinamide adenine dinucleotide - reduced → Glycolate + Nicotinamide adenine dinucleotide in the cytosol. Glycolate dehydrogenase (NAD) (EC 1.1.1.79), encoded by WP_018062855.1 or WP_018063892.1 or WP_018064802.1 or WP_018065233.1.
- Glyoxylate + H+ + Nicotinamide adenine dinucleotide phosphate - reduced → Glycolate + Nicotinamide adenine dinucleotide phosphate in the cytosol. Glycolate dehydrogenase (NADP) (EC 1.1.1.79), encoded by WP_018062855.1 or WP_018063892.1 or WP_018065233.1.
Subsystem: Glyoxylate Metabolism

- Guanosine + H2O → Guanine + D-Ribose in the cytosol. Gnnuc (EC 3.2.2.8), encoded by WP_018065527.1.
Subsystem: Purine metabolism

- 2 Reduced glutathione + Hydrogen peroxide → Oxidized glutathione + 2 H2O in the cytosol. Glutathione peridoxase (EC 1.11.1.9), encoded by WP_018066747.1.
- ATP + 2 H2O + 5-Oxoproline → ADP + L-Glutamate + H+ + Phosphate in the cytosol. 5-Oxoproline amidohydrolase (ATP-hydrolysing) (ir) (EC 3.5.2.9), encoded by WP_018064074.1 or WP_018064075.1.
Subsystem: Glutathione metabolism

- 2-Hydroxyhepta-2-4-dienedioate ⇌ 2-Oxohept-3-ene-1,7-dioate in the cytosol. 2-hydroxyhepta-2,4-diene-1,7-dioate isomerase, encoded by WP_018064050.1 or WP_018066847.1 or WP_018067003.1.
- H2O + 2-Oxohept-3-ene-1,7-dioate → 2,4-Dihydroxyhept-2-enedioate in the cytosol. 2-oxo-hept-3-ene-1,7-dioate hydratase (EC 4.2.1.-), encoded by WP_018063178.1.
Subsystem: Tyrosine metabolism

- Hydroxymethylglutaryl CoA → Acetoacetate + Acetyl-CoA in the cytosol. Hydroxymethylglutaryl-CoA lyase (EC 4.1.3.4), encoded by WP_018066305.1 or WP_026173235.1.
- 2-C-methyl-D-erythritol 2,4-cyclodiphosphate + Nicotinamide adenine dinucleotide phosphate - reduced → 1-hydroxy-2-methyl-2-(E)-butenyl 4-diphosphate + H2O + Nicotinamide adenine dinucleotide phosphate in the cytosol. 2C-methyl-D-erythritol 2,4 cyclodiphosphate dehydratase, encoded by WP_026173974.1.
Subsystem: Terpenoid backbone biosynthesis

- Potassium [cytosol] + H+ [extracellular space] → H+ [cytosol] + Potassium [extracellular space]. Potassium transport out via proton antiport, encoded by WP_018066631.1 or WP_018066632.1 or WP_018066634.1 or WP_018066635.1 or WP_018066636.1 or WP_018066637.1.
Subsystem: Channel-type facilitator

- H2O + Laminaribiose → 2 D-Glucose in the cytosol. Laminaribiase, encoded by WP_018063345.1.
Subsystem: Laminarine Metabolism

- D-Glucose 6-phosphate → 1D-myo-Inositol 1-phosphate in the cytosol. Myo Inositol 1 phosphate synthase (EC 5.5.1.4), encoded by WP_018067161.1.
Subsystem: Inositol phosphate metabolism

- Coenzyme A + Nicotinamide adenine dinucleotide + Propanal ⇌ H+ + Nicotinamide adenine dinucleotide - reduced + Propanoyl-CoA in the cytosol. Methylmalonate-semialdehyde dehydrogenase (propanol) (EC 1.2.1.87), encoded by WP_018063730.1.
Subsystem: 1 2 Propanediol Catabolism

- Coenzyme A + Malonate semialdehyde + Nicotinamide adenine dinucleotide → Acetyl-CoA + CO2 + Nicotinamide adenine dinucleotide - reduced in the cytosol. Methylmalonate-semialdehyde dehydrogenase (malonic semialdehyde) (EC 1.2.1.27), encoded by WP_018063730.1.
Subsystem: Inositol Metabolism

- H+ + Ammonia ⇌ Ammonium in the cytosol. Ammomnium proton dissociation, spontaneous (no gene).
Subsystem: Other

- ATP + H2O → ADP + H+ + Phosphate in the cytosol. Nucleoside-triphosphatase (ATP) (EC 3.6.4.9), encoded by WP_018067495.1 or WP_026173267.1.
- ATP + H2O → ADP + H+ + Phosphate in the cytosol. ATP maintenance requirement (EC 3.6.1.15, 3.6.1.3, 3.6.1.5), spontaneous (no gene).
Subsystem: Biomass and maintenance functions

- H+ + Oxalate → CO2 + Formate in the cytosol. Oxalate decarboxylase (EC 4.1.1.2), encoded by WP_018063164.1.
Subsystem: Photorespiration/Glyoxylate Degredation

- H+ + Pyruvate + Lipoamide → CO2 + S-Acetyldihydrolipoamide in the cytosol. Pyruvate dehydrogenase (lipoamide) (EC 1.2.4.1), encoded by WP_018063077.1 or WP_018063957.1.
- Coenzyme A + S-Acetyldihydrolipoamide ⇌ Acetyl-CoA + Dihydrolipoamide in the cytosol. Pyruvate dehydrogenase (dihydrolipoamide) reversible (EC 2.3.1.12), encoded by WP_018063958.1.
Subsystem: Gluconeogenesis

- ATP + Diphosphate → ADP + Inorganic triphosphate in the cytosol. Polyphosphate kinase, encoded by WP_018062785.1 or WP_018067612.1.
- ATP + Phosphate → ADP + Diphosphate in the cytosol. Polyphosphate kinase, encoded by WP_018062785.1.
Subsystem: Respiration

- O2 + Pyridoxine → Hydrogen peroxide + Pyridoxal in the cytosol. Pyridoxine oxidase (EC 1.4.3.5), encoded by WP_018066535.1 or WP_033409509.1.
Subsystem: Vitamin B6 metabolism

- ATP [cytosol] + H2O [cytosol] + Raffinose [extracellular space] → ADP [cytosol] + H+ [cytosol] + Phosphate [cytosol] + Raffinose [cytosol]. Raffinose transport via ABC system (import), encoded by WP_018062874.1 and WP_026173964.1 and WP_033409755.1.
- ATP [cytosol] + H2O [cytosol] + L-Threonine [extracellular space] → ADP [cytosol] + H+ [cytosol] + Phosphate [cytosol] + L-Threonine [cytosol]. L-threonine transport via ABC system, encoded by WP_018063920.1 and WP_018066260.1 and WP_018066992.1 and WP_018066993.1 and WP_051085145.1.
Subsystem: ATP-driven transport

- H2O + Raffinose → D-Fructose + Melibiose in the cytosol. Raffinose hydrolyzing enzyme (EC 3.2.1.26), encoded by WP_026173516.1.
Subsystem: Raffinose Metabolism

- H2O + Raffinose → D-Fructose + Melibiose in the periplasm. Raffinose hydrolase (EC 3.2.1.26), encoded by WP_026173516.1.
Subsystem: Alternate Carbon source

- Phosphoenolpyruvate [cytosol] + D-Sorbitol [extracellular space] → Pyruvate [cytosol] + D-Sorbitol 6-phosphate [cytosol]. D-sorbitol transport via PEP:Pyr PTS, no gene assigned.
Subsystem: PEP-dependent transporter

- H+ [extracellular space] + D-Sorbitol [extracellular space] → H+ [cytosol] + D-Sorbitol [cytosol]. D sorbitol transport in via proton symport, no gene assigned.
Subsystem: Secondary transporters

- D-Fructose 6-phosphate + UDPglucose → H+ + Sucrose 6-phosphate + UDP in the cytosol. Sucrose phosphate synthase (EC 2.4.1.14), encoded by WP_018063836.1.
- H2O + Sucrose 6-phosphate → Phosphate + Sucrose in the cytosol. Sucrose-phosphate phosphatase (EC 3.1.3.24), encoded by WP_018063837.1.
Subsystem: Glycogen and sucrose metabolism

- Pyruvate + L-Serine ⇌ L-Alanine + Hydroxypyruvate in the cytosol. Serine-pyruvate aminotransferase (EC 2.6.1.51), encoded by WP_018063460.1.
Subsystem: Alanine, aspartate and glutamate metabolism

- H+ + Nicotinamide adenine dinucleotide phosphate - reduced + Succinyl-CoA ⇌ Coenzyme A + Nicotinamide adenine dinucleotide phosphate + Succinic semialdehyde in the cytosol. Succinyl-coA reductase (NADPH) (EC 1.2.1.76), encoded by WP_018063473.1.
Subsystem: Oxidoreduction of electron transfer metabolites

- ATP [cytosol] + H2O [cytosol] + Succinate [extracellular space] → ADP [cytosol] + H+ [cytosol] + Phosphate [cytosol] + Succinate [cytosol]. Succinate transport via ABC system, encoded by WP_018067347.1.
Subsystem: SUCC transport

- Hydrogen peroxide + Reduced thioredoxin → 2 H2O + Oxidized thioredoxin in the cytosol. Hydrogen peroxide reductase (thioredoxin) (EC 1.11.1.16), encoded by WP_018065654.1 and WP_018066376.1.
Subsystem: Cofactor and Prosthetic Group Metabolism

- H2O + Thiamin → 4-Amino-5-hydroxymethyl-2-methylpyrimidine + 4-Methyl-5-(2-hydroxyethyl)-thiazole + H+ in the cytosol. Thiaminase (EC 3.5.99.2), no gene assigned.
Subsystem: Thiamine metabolism

- 2-Oxoglutarate + L-Tryptophan ⇌ L-Glutamate + Indolepyruvate in the cytosol. Tryptophan transaminase (EC 2.6.1.27), encoded by WP_018064387.1 or WP_018067059.1 or WP_018067669.1 or WP_026173708.1 or WP_026174002.1.
Subsystem: Tryptophan metabolism

- 2 H+ + H2O + Urea → CO2 + 2 Ammonium in the cytosol. Urease (EC 3.5.1.5), encoded by (WP_018065206.1 and WP_018065207.1 and WP_018065209.1) or (WP_018065206.1 and WP_018065207.1 and WP_018065209.1 and WP_018065211.1 and WP_018065213.1 and WP_026173544.1 and WP_079920711.1).
Subsystem: UREA CYCLE

- ATP [cytosol] + H2O [cytosol] + Urea [periplasm] → ADP [cytosol] + H+ [cytosol] + Phosphate [cytosol] + Urea [cytosol]. Urea transport via ABC system (periplasm), encoded by WP_018065203.1 and WP_018065204.1 and WP_018067187.1 and WP_018067189.1 and WP_026173184.1.
Subsystem: Transport, ABC system